Predicted complex ARL8A-ARL8B-SPG21
Organism: Homo sapiens
Complex Portal accession: CPX-22214

Components:
1. ARL8A (ADP-ribosylation factor-like protein 8A, UniProt Q96BM9)
2. ARL8B (ADP-ribosylation factor-like protein 8B, UniProt Q9NVJ2)
3. SPG21 (Maspardin, UniProt Q9NZD8)

hu.MAP: huMAP3_02580.1
Evidence: machine learning method evidence used in automatic assertion (ECO:0008004)